Organism: Eucalyptus grandis
Source: MapMan bin assignment (PLAZA 5.0)

Triskelion structure (5):
LOC104420032 LOC104421061 LOC104421104 LOC104445304 LOC104454406

AP-1 network cargo adaptor complex (6):
LOC104415933, LOC104421523, LOC104421802, LOC104433514, LOC104434073, LOC104441729

AP-2 cargo adaptor complex (4):
LOC104421252, LOC104441729, LOC104443559, LOC104448838

AP-3 cargo adaptor complex (3):
- LOC104425798 (AP-3 complex subunit delta)
- LOC104414687 (AP-3 complex subunit mu)
- LOC104420877 (AP3-complex subunit beta-A)

AP-4 vacuole cargo adaptor complex (4):
LOC104436941 LOC104444186 LOC104451219 LOC104436539

AP-5 cargo adaptor complex (4):
Eucgr.B01191, LOC104421582, LOC104448343, Eucgr.F03442

TPLATE cargo co-adaptor complex (11):
LOC104419157, LOC104426595, LOC104437385, LOC104437664, LOC104438456, LOC104445831, LOC104448845, LOC104448939, LOC104449450, LOC104449562, LOC104453488

Accessory factor activities (15):
- Eucgr.D00271
- Eucgr.F01588
- LOC104414695 (trichohyalin)
- LOC104415995 (auxilin-related protein 2)
- LOC104418064 (auxilin-related protein 2)
- LOC104419934 (putative clathrin assembly protein At1g03050)
- LOC104423086 (protein MODIFIED TRANSPORT TO THE VACUOLE 1)
- LOC104427146 (clathrin coat assembly protein AP180)
- LOC104433008 (putative clathrin assembly protein At1g25240)
- LOC104433223 (putative clathrin assembly protein At2g01600)
- LOC104439614 (putative clathrin assembly protein At5g57200)
- LOC104444077 (auxilin-related protein 2)
- LOC104448736 (J domain-containing protein required for chloroplast accumulation response 1)
- LOC104449904 (protein MODIFIED TRANSPORT TO THE VACUOLE 1)
- LOC104452759 (putative clathrin assembly protein At1g03050)

Plasma membrane detachment (2):
- LOC104452468 (dynamin-2A)
- LOC104420026 (dynamin-2A-like)

MapMan bin: Vesicle trafficking > post-Golgi trafficking > clathrin coated vesicle (CCV) machinery
Identifier: 22.3.1
Parent bin: Vesicle trafficking > post-Golgi trafficking
Child terms with annotated genes: Vesicle trafficking > post-Golgi trafficking > clathrin coated vesicle (CCV) machinery > clathrin triskelion structure (5); Vesicle trafficking > post-Golgi trafficking > clathrin coated vesicle (CCV) machinery > AP-1 trans-Golgi network cargo adaptor complex (6); Vesicle trafficking > post-Golgi trafficking > clathrin coated vesicle (CCV) machinery > AP-2 cargo adaptor complex (4); Vesicle trafficking > post-Golgi trafficking > clathrin coated vesicle (CCV) machinery > AP-3 cargo adaptor complex (3); Vesicle trafficking > post-Golgi trafficking > clathrin coated vesicle (CCV) machinery > AP-4 vacuole cargo adaptor complex (4); Vesicle trafficking > post-Golgi trafficking > clathrin coated vesicle (CCV) machinery > AP-5 cargo adaptor complex (4); Vesicle trafficking > post-Golgi trafficking > clathrin coated vesicle (CCV) machinery > TPLATE cargo co-adaptor complex (11); Vesicle trafficking > post-Golgi trafficking > clathrin coated vesicle (CCV) machinery > CCV accessory factor activities (15); Vesicle trafficking > post-Golgi trafficking > clathrin coated vesicle (CCV) machinery > CCV plasma membrane detachment (2)
